# Multi-process regulation > SnRK1-kinase regulatory system > SnRK1 protein kinase complex > regulatory subunit betagamma

Organism: Saccharum spontaneum
Source: MapMan bin assignment (PLAZA 5.0)

Genes assigned to this bin (4):
- Sspon.05G0012300-2D
- Sspon.01G0033510-1A
- Sspon.01G0033510-1P
- Sspon.01G0033510-2D

Identifier: 27.3.1.4
Parent bin: Multi-process regulation > SnRK1-kinase regulatory system > SnRK1 protein kinase complex
